Organism: Rasamsonia emersonii CBS 393.64. Proteins placed by automatic annotation (unreviewed entries).

Member: phosphatidylethanolamine N-methyltransferase (EC 2.1.1.17). Genes: T310_0300 (A0A0F4Z5R8)
  a 1,2-diacyl-sn-glycero-3-phosphoethanolamine + S-adenosyl-L-methionine = a 1,2-diacyl-sn-glycero-3-phospho-N-methylethanolamine + S-adenosyl-L-homocysteine + H(+) [RHEA:11164]
Member: phosphatidyl-N-methylethanolamine N-methyltransferase (EC 2.1.1.71). Genes: T310_2516 (A0A0F4YZB6)
  a 1,2-diacyl-sn-glycero-3-phospho-N,N-dimethylethanolamine + S-adenosyl-L-methionine = a 1,2-diacyl-sn-glycero-3-phosphocholine + S-adenosyl-L-homocysteine + H(+) [RHEA:32739]
  a 1,2-diacyl-sn-glycero-3-phospho-N-methylethanolamine + S-adenosyl-L-methionine = a 1,2-diacyl-sn-glycero-3-phospho-N,N-dimethylethanolamine + S-adenosyl-L-homocysteine + H(+) [RHEA:32735]

Pathway: phosphatidylcholine biosynthesis (phospholipid metabolism) in Rasamsonia emersonii CBS 393.64.
